EMBL GEMs Duodenibacillus massiliensis Marseille P2968: Vitamins and Cofactor Biosynthesis
Organism: Duodenibacillus massiliensis Marseille P2968
4 reactions and 4 genes.
The model file names no subsystems; reactions are grouped by the subsystem or pathway that their identifiers have in BiGG, VMH, KEGG or MetaCyc, so a group may be only a fragment of its pathway.

1. Phosphopantothenate-cysteine ligase, EC 6.3.2.5
   D-4'-Phosphopantothenate + CTP + L-Cysteine → N-((R)-4-Phosphopantothenoyl)-L-cysteine + CDP + H+ + Phosphate  (cytosol)
   Genes: WP_084765567.1

2. Oxygen Independent coproporphyrinogen-III oxidase
   2 S-Adenosyl-L-methionine + Coproporphyrinogen III + 2 NADPH + 2 Ferredoxin (oxidized form 4:2) → 2 CO2 + 2 5'-Deoxyadenosine + 2 H+ + 2 L-Methionine + 2 NADP+ + Protoporphyrinogen IX + 2 Ferredoxin (reduced form 4:2)  (cytosol)
   Genes: WP_074010147.1

3. 2C-methyl-D-erythritol 2,4 cyclodiphosphate dehydratase
   2-C-methyl-D-erythritol 2,4-cyclodiphosphate + H+ + Ferredoxin (reduced form 4:2) → 1-hydroxy-2-methyl-2-(E)-butenyl 4-diphosphate + H2O + Ferredoxin (oxidized form 4:2)  (cytosol)
   Genes: WP_074009040.1

4. Protoporphyrinogen oxidase (anaerobic, menaquinone)
   3 Menaquinone 8 + Protoporphyrinogen IX → 3 Menaquinol 8 + Protoporphyrin  (cytosol)
   Genes: hemG [WP_022373039_1]

Genes: WP_074010147.1, WP_074009040.1, WP_084765567.1, hemG